XMP biosynthesis via de novo pathway in Rothia terrae

Class: Purine metabolism. Proteins placed by automatic annotation (unreviewed entries).

Sub-pathway: XMP from IMP
Step 1 of 1: IMP dehydrogenase (EC 1.1.1.205). Genes: guaB (IDM49_03540, A0A7H2BFB0)
  IMP + NAD(+) + H2O = XMP + NADH + H(+) [RHEA:11708]
